Pathway: Terpenoid backbone biosynthesis - Thermoanaerobacterium xylanolyticum
KEGG pathway txy00900
Organism: Thermoanaerobacterium xylanolyticum (Prokaryotes > Bacteria > Clostridia > Thermoanaerobacterium)
Derived from the reference map by orthology, which does not show that the pathway is active here.
Class: Metabolism > Metabolism of terpenoids and polyketides

Terpenoids, also known as isoprenoids, are a large class of natural products consisting of isoprene (C5) units. There are two biosynthetic pathways, the mevalonate pathway and the non-mevalonate pathway or the MEP/DOXP pathway, for the terpenoid building blocks: isopentenyl diphosphate (IPP) and dimethylallyl diphosphate (DMAPP). The action of prenyltransferases then generates higher-order building blocks: geranyl diphosphate (GPP), farsenyl diphosphate (FPP), and geranylgeranyl diphosphate (GGPP), which are the precursors of monoterpenoids (C10), sesquiterpenoids (C15), and diterpenoids (C20), respectively. Condensation of these building blocks gives rise to the precursors of sterols (C30) and carotenoids (C40). The MEP/DOXP pathway is absent in higher animals and fungi, but in green plants the MEP/DOXP and mevalonate pathways co-exist in separate cellular compartments. The MEP/DOXP pathway, operating in the plastids, is responsible for the formation of essential oil monoterpenes and linalyl acetate, some sesquiterpenes, diterpenes, and carotenoids and phytol. The mevalonate pathway, operating in the cytosol, gives rise to triterpenes, sterols, and most sesquiterpenes.

C5 isoprenoid biosynthesis, non-mevalonate pathway (module M00096, partly present):
1. D-Glyceraldehyde 3-phosphate + Pyruvate <=> 1-Deoxy-D-xylulose 5-phosphate. Pyruvate + D-Glyceraldehyde 3-phosphate <=> 1-Deoxy-D-xylulose 5-phosphate + CO2 (R05636, EC 2.2.1.7). Catalysed by 1-deoxy-D-xylulose-5-phosphate synthase: Thexy_1190.
2. 1-Deoxy-D-xylulose 5-phosphate => 2-C-Methyl-D-erythritol 4-phosphate. 2-C-Methyl-D-erythritol 4-phosphate + NADP+ <=> 1-Deoxy-D-xylulose 5-phosphate + NADPH + H+ (R05688, EC 1.1.1.267). Catalysed by 1-deoxy-D-xylulose-5-phosphate reductoisomerase: Thexy_1295.
3. 2-C-Methyl-D-erythritol 4-phosphate => 4-(Cytidine 5'-diphospho)-2-C-methyl-D-erythritol. 2-C-Methyl-D-erythritol 4-phosphate + CTP <=> 4-(Cytidine 5'-diphospho)-2-C-methyl-D-erythritol + Diphosphate (R05633, EC 2.7.7.60). Catalysed by 2-C-methyl-D-erythritol 4-phosphate cytidylyltransferase: Thexy_0306.
4. 4-(Cytidine 5'-diphospho)-2-C-methyl-D-erythritol => 2-Phospho-4-(cytidine 5'-diphospho)-2-C-methyl-D-erythritol. 4-(Cytidine 5'-diphospho)-2-C-methyl-D-erythritol + ATP <=> 2-Phospho-4-(cytidine 5'-diphospho)-2-C-methyl-D-erythritol + ADP (R05634, EC 2.7.1.148). Catalysed by 4-diphosphocytidyl-2-C-methyl-D-erythritol kinase: Thexy_0159.
5. 2-Phospho-4-(cytidine 5'-diphospho)-2-C-methyl-D-erythritol => 2-C-Methyl-D-erythritol 2,4-cyclodiphosphate. 2-Phospho-4-(cytidine 5'-diphospho)-2-C-methyl-D-erythritol <=> 2-C-Methyl-D-erythritol 2,4-cyclodiphosphate + CMP (R05637, EC 4.6.1.12). Catalysed by 2-C-methyl-D-erythritol 2,4-cyclodiphosphate synthase: Thexy_0308.
6. 2-C-Methyl-D-erythritol 2,4-cyclodiphosphate => 1-Hydroxy-2-methyl-2-butenyl 4-diphosphate. 2-C-Methyl-D-erythritol 2,4-cyclodiphosphate + 2 Reduced ferredoxin <=> 1-Hydroxy-2-methyl-2-butenyl 4-diphosphate + H2O + 2 Oxidized ferredoxin (R08689, EC 1.17.7.1). Catalysed by (E)-4-hydroxy-3-methylbut-2-enyl-diphosphate synthase: Thexy_1293. Alternatively: 1-Hydroxy-2-methyl-2-butenyl 4-diphosphate + H2O + Oxidized flavodoxin <=> 2-C-Methyl-D-erythritol 2,4-cyclodiphosphate + Reduced flavodoxin (R10859, EC 1.17.7.3). Catalysed by (E)-4-hydroxy-3-methylbut-2-enyl-diphosphate synthase: Thexy_1293.
7. 1-Hydroxy-2-methyl-2-butenyl 4-diphosphate => Isopentenyl diphosphate. 1-Hydroxy-2-methyl-2-butenyl 4-diphosphate + 2 Reduced ferredoxin + 2 H+ <=> Isopentenyl diphosphate + 2 Oxidized ferredoxin + H2O (R05884, EC 1.17.7.4). Catalysed by 4-hydroxy-3-methylbut-2-en-1-yl diphosphate reductase: Thexy_1238.
8. Isopentenyl diphosphate <=> Dimethylallyl diphosphate. Reaction R01123. No gene is listed for this step.

C10-C20 isoprenoid biosynthesis, bacteria (module M00364, partly present):
1. Dimethylallyl diphosphate + Isopentenyl diphosphate => Geranyl diphosphate. Dimethylallyl diphosphate + Isopentenyl diphosphate <=> Diphosphate + Geranyl diphosphate (R01658, EC 2.5.1.1). Catalysed by geranylgeranyl diphosphate synthase, type II: Thexy_1188.
2. Geranyl diphosphate + Isopentenyl diphosphate => trans,trans-Farnesyl diphosphate. Geranyl diphosphate + Isopentenyl diphosphate <=> Diphosphate + trans,trans-Farnesyl diphosphate (R02003, EC 2.5.1.10). Catalysed by geranylgeranyl diphosphate synthase, type II: Thexy_1188.
3. trans,trans-Farnesyl diphosphate + Isopentenyl diphosphate => Geranylgeranyl diphosphate. trans,trans-Farnesyl diphosphate + Isopentenyl diphosphate <=> Diphosphate + Geranylgeranyl diphosphate (R02061, EC 2.5.1.29). Catalysed by geranylgeranyl diphosphate synthase, type II: Thexy_1188.

Further reactions:
* 1-Hydroxy-2-methyl-2-butenyl 4-diphosphate => Dimethylallyl diphosphate. Dimethylallyl diphosphate + 2 Oxidized ferredoxin + H2O <=> 1-Hydroxy-2-methyl-2-butenyl 4-diphosphate + 2 Reduced ferredoxin + 2 H+ (R08210, EC 1.17.7.4). Catalysed by 4-hydroxy-3-methylbut-2-en-1-yl diphosphate reductase: Thexy_1238.
* trans,trans-Farnesyl diphosphate => di-trans,poly-cis-Undecaprenyl diphosphate. trans,trans-Farnesyl diphosphate + 8 Isopentenyl diphosphate <=> di-trans,poly-cis-Undecaprenyl diphosphate + 8 Diphosphate (R06447, EC 2.5.1.31). Catalysed by undecaprenyl diphosphate synthase: Thexy_1297, Thexy_1453.

Compounds on the reference map, across all species:
Pyruvate; Acetyl-CoA; D-Glyceraldehyde 3-phosphate; Isopentenyl diphosphate; Dimethylallyl diphosphate; Acetoacetyl-CoA; Geranyl diphosphate; Geranylgeranyl diphosphate; (S)-3-Hydroxy-3-methylglutaryl-CoA; (R)-Mevalonate; trans,trans-Farnesyl diphosphate; Dolichyl diphosphate; (R)-5-Phosphomevalonate; (2E,6E)-Farnesol; (R)-5-Diphosphomevalonate; all-trans-Hexaprenyl diphosphate; cis-1,4-Polyisoprene; 2-trans,6-trans-Farnesal; all-trans-Nonaprenyl diphosphate; all-trans-Octaprenyl diphosphate; all-trans-Heptaprenyl diphosphate; Protein C-terminal S-farnesyl-L-cysteine; di-trans,poly-cis-Undecaprenyl diphosphate; Protein C-terminal S-farnesyl-L-cysteine methyl ester; Phytyl diphosphate; ditrans,polycis-Polyprenyl diphosphate; 2-C-Methyl-D-erythritol 4-phosphate; 4-(Cytidine 5'-diphospho)-2-C-methyl-D-erythritol; 2-Phospho-4-(cytidine 5'-diphospho)-2-C-methyl-D-erythritol; 1-Deoxy-D-xylulose 5-phosphate; 2-C-Methyl-D-erythritol 2,4-cyclodiphosphate; 1-Hydroxy-2-methyl-2-butenyl 4-diphosphate; Isoprene; 2-cis,6-trans-Farnesyl diphosphate; all-trans-Decaprenyl diphosphate; trans,octacis-Decaprenyl diphosphate; Farnesylcysteine; 2-cis,6-cis-Farnesyl diphosphate; tritrans,heptacis-Undecaprenyl diphosphate; trans,polycis-Polyprenyl diphosphate; S-Farnesyl protein; trans,trans-Farnesyl phosphate; Isopentenyl phosphate; (R)-Mevalonate 3-phosphate; (R)-Mevalonate 3,5-bisphosphate
